CTP biosynthesis via de novo pathway in Spiroplasma taiwanense CT-1

Class: Pyrimidine metabolism. Proteins placed by automatic annotation (unreviewed entries).

Sub-pathway: UDP from UMP (UMPK route)
Step 1 of 1: UMP kinase (EC 2.7.4.22). Genes: pyrH (STAIW_v1c02690, S5MAY9)
  UMP + ATP = UDP + ADP [RHEA:24400]

Sub-pathway: CTP from UDP
Step 2 of 2: CTP synthase (glutamine hydrolyzing) (EC 6.3.4.2). Genes: pyrG (STAIW_v1c10690, S5M0X1)
  UTP + L-glutamine + ATP + H2O = CTP + L-glutamate + ADP + phosphate + 2 H(+) [RHEA:26426]
  L-glutamine + H2O = L-glutamate + NH4(+) [RHEA:15889]
  UTP + NH4(+) + ATP = CTP + ADP + phosphate + 2 H(+) [RHEA:16597]
